Organism: Cladophialophora immunda. Proteins placed by automatic annotation (unreviewed entries).

Member: sulfate adenylyltransferase (EC 2.7.7.4); adenylyl-sulfate kinase (EC 2.7.1.25). Genes: MET3 (PV07_03356, A0A0D2D7N7)
  sulfate + ATP + H(+) = adenosine 5'-phosphosulfate + diphosphate [RHEA:18133]
  adenosine 5'-phosphosulfate + ATP = 3'-phosphoadenylyl sulfate + ADP + H(+) [RHEA:24152]

Pathway: sulfate assimilation (sulfur metabolism) in Cladophialophora immunda.
